7-cyano-7-deazaguanine biosynthesis in Sulfoacidibacillus thermotolerans

Class: Purine metabolism. Proteins placed by automatic annotation (unreviewed entries).

Member: 6-carboxytetrahydropterin synthase (EC 4.1.2.50). Genes: BM613_14475 (A0A2U3CNT8), BM613_11140 (A0A2U3D6Q1)
  7,8-dihydroneopterin 3'-triphosphate + H2O = 6-carboxy-5,6,7,8-tetrahydropterin + triphosphate + acetaldehyde + 2 H(+) [RHEA:27966]
Member: 7-carboxy-7-deazaguanine synthase (EC 4.3.99.3). Genes: queE (BM613_13960, A0A2U3CVR3), queE (BM613_11145, A0A2U3D6R0)
  6-carboxy-5,6,7,8-tetrahydropterin + H(+) = 7-carboxy-7-carbaguanine + NH4(+) [RHEA:27974]
Member: 7-cyano-7-deazaguanine synthase (EC 6.3.4.20). Genes: queC (BM613_11150, A0A2U3D6S5)
  7-carboxy-7-carbaguanine + NH4(+) + 2 ATP = 7-cyano-7-carbaguanine + 2 AMP + 2 diphosphate + 2 H(+) [RHEA:27982]
